One subsystem of AGORA2 Pseudomonas fragi NBRC 3458, a genome-scale metabolic model of Pseudomonas fragi NBRC 3458, version 2.01: 3 reactions and 2 genes.
Reactions are grouped by the subsystem they have in other AGORA2 strains.

1. nitric oxide dioxygenase, EC 1.14.12.17
   Nicotinamide adenine dinucleotide - reduced + 2 Nitric oxide + 2 O2 => proton + Nicotinamide adenine dinucleotide + 2 Nitrate  (cytoplasm)
   Genes: PFR01S_RS04565

2. nitric oxide dioxygenase, EC 1.14.12.17
   Nicotinamide adenine dinucleotide phosphate - reduced + 2 Nitric oxide + 2 O2 => proton + Nicotinamide adenine dinucleotide phosphate + 2 Nitrate  (cytoplasm)
   Genes: PFR01S_RS04565

3. Ureidoglycolate hydrolase, EC 3.5.3.19
   Water + 2 proton + (-)-Ureidoglycolate => Carbon dioxide + glyoxylate + 2 Ammonium  (cytoplasm)
   Genes: PFR01S_RS13460

Genes: PFR01S_RS04565, PFR01S_RS13460

Subsystem: Nitrogen metabolism